Sulfur metabolism in Pusillibacter faecalis
Subsystem of 2714358.3 (emmamglass/ProbioticsAndWomensHealth), a genome-scale metabolic model of Pusillibacter faecalis. It holds 4 reactions and 4 genes.
The model file names no subsystems; reactions are grouped by the subsystem or pathway that their identifiers have in BiGG, VMH, KEGG or MetaCyc, so a group may be only a fragment of its pathway.
The model names genes by KEGG entries, such as dbr:Deba_0894. These are probably homologs, not this organism's own genes.

- H2O + 3-phosphoadenylylsulfate → Phosphate + APS in the cytosol. 3'-Phospho-5'-Adenylyl Sulfate 3'-Phosphohydrolase (EC 3.1.3.7), encoded by dbr:Deba_0894 or obj:EIO64_09385.
- Alkanesulfonate + O2 + FMNH2 ⇌ H2O + FMN + Sulfite + RCHO in the cytosol. alkanesulfonate, reduced-FMN:oxygen oxidoreductase (EC 1.14.14.5), encoded by pam:PANA_1376.
- HCN + H2S2O3 ⇌ Thiocyanate + H+ + Sulfite in the cytosol. thiosulfate:cyanide sulfurtranserase (EC 2.8.1.1), encoded by ipo:Ilyop_2771.
- 5 H2O + 8 Cytochrome c3+ + H2S2O3 ⇌ 2 Sulfate + 11 H+ + 8 Cytochrome c2+ in the cytosol. rxn40040_c, no gene assigned.